EMBL GEMs Peptoclostridium litorale DSM 5388 W6: Riboflavin metabolism
Organism: Peptoclostridium litorale DSM 5388 W6
3 reactions and 3 genes.
The model file names no subsystems; reactions are grouped by the subsystem or pathway that their identifiers have in BiGG, VMH, KEGG or MetaCyc, so a group may be only a fragment of its pathway.

- FMN + H2O => Phosphate + Riboflavin in the cytosol. ACP1 FMN (EC 3.1.3.2), encoded by WP_038268174.1.
- GTP + 3 H2O => Formate + 2 H+ + Diphosphate + 2 5 Diamino 6 hydroxy 4 5 phosphoribosylamino pyrimidine in the cytosol. GTP cyclohydrolase II, encoded by WP_038267543.1.
- H+ + H2O + 2 5 Diamino 6 hydroxy 4 5 phosphoribosylamino pyrimidine => 5-Amino-6-(5'-phosphoribosylamino)uracil + Ammonium in the cytosol. Diaminohydroxyphosphoribosylaminopyrimidine deaminase, encoded by WP_052636448.1.